# orange1.1g044766m.g targets

Organism: Citrus sinensis
Source: PlantRegMap
Method: promoter scan with the factor's binding motif, no further support

Genes with the motif in their promoter (129):
orange1.1g000533m.g, orange1.1g000856m.g, orange1.1g000966m.g, orange1.1g001134m.g, orange1.1g001279m.g, orange1.1g001632m.g, orange1.1g002208m.g, orange1.1g002355m.g, orange1.1g003011m.g, orange1.1g003281m.g, orange1.1g003495m.g, orange1.1g003796m.g, orange1.1g004410m.g, orange1.1g004488m.g, orange1.1g005241m.g, orange1.1g005851m.g, orange1.1g006081m.g, orange1.1g006252m.g, orange1.1g006401m.g, orange1.1g006668m.g, orange1.1g006903m.g, orange1.1g007093m.g, orange1.1g007246m.g, orange1.1g007366m.g, orange1.1g007822m.g,
orange1.1g007849m.g, orange1.1g008668m.g, orange1.1g008953m.g, orange1.1g009266m.g, orange1.1g009688m.g, orange1.1g009690m.g, orange1.1g010323m.g, orange1.1g010537m.g, orange1.1g010855m.g, orange1.1g010860m.g, orange1.1g011819m.g, orange1.1g012292m.g, orange1.1g012309m.g, orange1.1g012994m.g, orange1.1g015749m.g, orange1.1g016176m.g, orange1.1g016864m.g, orange1.1g018506m.g, orange1.1g018510m.g, orange1.1g018696m.g, orange1.1g019423m.g, orange1.1g021051m.g, orange1.1g021583m.g, orange1.1g022175m.g, orange1.1g022592m.g,
orange1.1g022688m.g, orange1.1g022818m.g, orange1.1g023079m.g, orange1.1g023596m.g, orange1.1g025006m.g, orange1.1g025739m.g, orange1.1g025815m.g, orange1.1g026422m.g, orange1.1g027652m.g, orange1.1g027792m.g, orange1.1g028499m.g, orange1.1g029238m.g, orange1.1g029530m.g, orange1.1g029792m.g, orange1.1g030645m.g, orange1.1g031006m.g, orange1.1g031046m.g, orange1.1g031463m.g, orange1.1g032441m.g, orange1.1g032751m.g, orange1.1g032805m.g, orange1.1g033318m.g, orange1.1g033864m.g, orange1.1g034974m.g, orange1.1g035568m.g,
orange1.1g035678m.g, orange1.1g036064m.g, orange1.1g036086m.g, orange1.1g036401m.g, orange1.1g036478m.g, orange1.1g036730m.g, orange1.1g037052m.g, orange1.1g037177m.g, orange1.1g037278m.g, orange1.1g037374m.g, orange1.1g037485m.g, orange1.1g037897m.g, orange1.1g037971m.g, orange1.1g038241m.g, orange1.1g038309m.g, orange1.1g038377m.g, orange1.1g038482m.g, orange1.1g038530m.g, orange1.1g039080m.g, orange1.1g039754m.g, orange1.1g040053m.g, orange1.1g040389m.g, orange1.1g040444m.g, orange1.1g040588m.g, orange1.1g040771m.g,
orange1.1g040796m.g, orange1.1g041086m.g, orange1.1g041631m.g, orange1.1g041668m.g, orange1.1g041767m.g, orange1.1g041781m.g, orange1.1g041783m.g, orange1.1g042067m.g, orange1.1g042552m.g, orange1.1g042662m.g, orange1.1g042879m.g, orange1.1g043168m.g, orange1.1g043997m.g, orange1.1g044328m.g, orange1.1g044660m.g, orange1.1g044864m.g, orange1.1g045260m.g, orange1.1g045323m.g, orange1.1g045862m.g, orange1.1g045950m.g, orange1.1g046567m.g, orange1.1g047171m.g, orange1.1g047245m.g, orange1.1g047315m.g, orange1.1g047435m.g,
orange1.1g047954m.g, orange1.1g048048m.g, orange1.1g048212m.g, orange1.1g048492m.g
